One subsystem of Psychrobacter_glaciei_A18_bc62_testmultiplegenomes (TheMEMOLab/SalmonMicrobialGenomeAtlas_SMGA), a genome-scale metabolic model of Psychrobacter glaciei: 27 reactions and 36 genes.
The model file names no subsystems; reactions are grouped by the subsystem or pathway that their identifiers have in BiGG, VMH, KEGG or MetaCyc, so a group may be only a fragment of its pathway.

reaction | equation | compartment | EC | gene rule | PMID
urea 1 carboxylate amidohydrolase | H2O + 3 H+ + Allophanate -> 2 CO2 + 2 Ammonium | cytosol | 3.5.1.54 | Psychrobacter_glaciei_A18_bc62__testmultiplegenomes.RAST.CDS.1235 and (Psychrobacter_glaciei_A18_bc62__testmultiplegenomes.RAST.CDS.1234 or Psychrobacter_glaciei_A18_bc62__testmultiplegenomes.RAST.CDS.1233) | -
L Arginine amidinohydrolase | H2O + L-Arginine -> Urea + Ornithine | cytosol | 3.5.3.1 | Psychrobacter_glaciei_A18_bc62__testmultiplegenomes.RAST.CDS.1828 | -
L ornithine carboxy lyase putrescine forming | H+ + Ornithine -> CO2 + Putrescine | cytosol | 4.1.1.17 | Psychrobacter_glaciei_A18_bc62__testmultiplegenomes.RAST.CDS.2684 | -
carboxyspermidine NADP plus oxidoreductase | H+ + Nicotinamide adenine dinucleotide phosphate - reduced + Putrescine + L-Aspartate 4-semialdehyde <-> H2O + Nicotinamide adenine dinucleotide phosphate + Carboxyspermidine | cytosol | 1.5.1.-, 1.5.1.43 | Psychrobacter_glaciei_A18_bc62__testmultiplegenomes.RAST.CDS.1426 | -
carboxyspermidine carboxy lyase spermidine forming | H+ + Carboxyspermidine -> CO2 + Spermidine | cytosol | 4.1.1.-, 4.1.1.96 | Psychrobacter_glaciei_A18_bc62__testmultiplegenomes.RAST.CDS.1427 | -
L ornithine ammonia lyase cyclizing L proline forming | Ornithine -> Ammonium + L-Proline | cytosol | 4.3.1.12 | Psychrobacter_glaciei_A18_bc62__testmultiplegenomes.RAST.CDS.1829 or Psychrobacter_glaciei_A18_bc62__testmultiplegenomes.RAST.CDS.1394 | -
L Proline NAD plus 5 oxidoreductase | Nicotinamide adenine dinucleotide + L-Proline <-> 2 H+ + Nicotinamide adenine dinucleotide - reduced + 1-Pyrroline-5-carboxylate | cytosol | 1.5.1.2 | Psychrobacter_glaciei_A18_bc62__testmultiplegenomes.RAST.CDS.2493 | -
L Proline NADP plus 5 oxidoreductase | Nicotinamide adenine dinucleotide phosphate + L-Proline <-> 2 H+ + Nicotinamide adenine dinucleotide phosphate - reduced + 1-Pyrroline-5-carboxylate | cytosol | 1.5.1.2 | Psychrobacter_glaciei_A18_bc62__testmultiplegenomes.RAST.CDS.2493 | -
Proline dehydrogenase | Flavin adenine dinucleotide oxidized + L-Proline <-> Flavin adenine dinucleotide reduced + 1-Pyrroline-5-carboxylate | cytosol | 1.5.99.8 | Psychrobacter_glaciei_A18_bc62__testmultiplegenomes.RAST.CDS.1406 or Psychrobacter_glaciei_A18_bc62__testmultiplegenomes.RAST.CDS.1405 | -
Carbamoyl phosphate L ornithine carbamoyltransferase | Carbamoyl phosphate + Ornithine -> H+ + Phosphate + L-Citrulline | cytosol | 2.1.3.3 | Psychrobacter_glaciei_A18_bc62__testmultiplegenomes.RAST.CDS.980 or Psychrobacter_glaciei_A18_bc62__testmultiplegenomes.RAST.CDS.1188 | -
N2 Acetyl L ornithine L glutamate N acetyltransferase | L-Glutamate + N2-Acetyl-L-ornithine <-> N-Acetyl-L-glutamate + Ornithine | cytosol | 2.3.1.35 | Psychrobacter_glaciei_A18_bc62__testmultiplegenomes.RAST.CDS.1339 | -
ATP N acetyl L glutamate 5 phosphotransferase | ATP + N-Acetyl-L-glutamate <-> ADP + N-Acetyl-L-glutamyl 5-phosphate | cytosol | 2.7.2.8 | Psychrobacter_glaciei_A18_bc62__testmultiplegenomes.RAST.CDS.1938 | -
N acetyl L glutamate 5 semialdehyde NADP plus 5 oxidoreductase phosphrylating | H+ + Nicotinamide adenine dinucleotide phosphate - reduced + N-Acetyl-L-glutamyl 5-phosphate -> Phosphate + Nicotinamide adenine dinucleotide phosphate + N-Acetyl-L-glutamate 5-semialdehyde | cytosol | 1.2.1.38 | Psychrobacter_glaciei_A18_bc62__testmultiplegenomes.RAST.CDS.556 | -
N2 Acetyl L ornithine 2 oxoglutarate aminotransferase | 2-Oxoglutarate + N2-Acetyl-L-ornithine <-> L-Glutamate + N-Acetyl-L-glutamate 5-semialdehyde | cytosol | 2.6.1.11 | Psychrobacter_glaciei_A18_bc62__testmultiplegenomes.RAST.CDS.1051 | -
ATP L glutamate 5 phosphotransferase | ATP + L-Glutamate -> ADP + L-Glutamate 5-phosphate | cytosol | 2.7.2.11 | Psychrobacter_glaciei_A18_bc62__testmultiplegenomes.RAST.CDS.554 | -
L glutamate 5 semialdehyde NADP plus 5 oxidoreductase phosphorylating | H+ + Nicotinamide adenine dinucleotide phosphate - reduced + L-Glutamate 5-phosphate -> Phosphate + Nicotinamide adenine dinucleotide phosphate + L-Glutamate 5-semialdehyde | cytosol | 1.2.1.41 | Psychrobacter_glaciei_A18_bc62__testmultiplegenomes.RAST.CDS.2296 | -
L Glutamate 5 semialdehyde NAD plus oxidoreductase | H2O + Nicotinamide adenine dinucleotide + L-Glutamate 5-semialdehyde -> 2 H+ + Nicotinamide adenine dinucleotide - reduced + L-Glutamate | cytosol | 1.2.1.88, 1.5.1.12 | Psychrobacter_glaciei_A18_bc62__testmultiplegenomes.RAST.CDS.1406 or Psychrobacter_glaciei_A18_bc62__testmultiplegenomes.RAST.CDS.1405 | -
acetyl CoA L glutamate N acetyltransferase | L-Glutamate + Acetyl-CoA -> H+ + Coenzyme A + N-Acetyl-L-glutamate | cytosol | 2.3.1.1 | (Psychrobacter_glaciei_A18_bc62__testmultiplegenomes.RAST.CDS.1339 or Psychrobacter_glaciei_A18_bc62__testmultiplegenomes.RAST.CDS.2831) or (Psychrobacter_glaciei_A18_bc62__testmultiplegenomes.RAST.CDS.2986 or Psychrobacter_glaciei_A18_bc62__testmultiplegenomes.RAST.CDS.368) | -
R03314 | L-Glutamate 5-semialdehyde -> H2O + H+ + 1-Pyrroline-5-carboxylate | cytosol | - | unknown gene | -
4 Guanidinobutanoate amidinohydrolase | H2O + 4gubut <-> Urea + 4-Aminobutanoate | cytosol | 3.5.3.7 | Psychrobacter_glaciei_A18_bc62__testmultiplegenomes.RAST.CDS.1506 or Psychrobacter_glaciei_A18_bc62__testmultiplegenomes.RAST.CDS.1507 | -
L Arginine iminohydrolase | H2O + L-Arginine -> Ammonium + L-Citrulline | cytosol | 3.5.3.6 | Psychrobacter_glaciei_A18_bc62__testmultiplegenomes.RAST.CDS.1187 | -
Agmatine iminohydrolase | H2O + Agmatine -> Ammonium + ncptrc | cytosol | 3.5.3.12 | Psychrobacter_glaciei_A18_bc62__testmultiplegenomes.RAST.CDS.774 or Psychrobacter_glaciei_A18_bc62__testmultiplegenomes.RAST.CDS.775 | -
N Carbamoylputrescine amidohydrolase | H2O + 2 H+ + ncptrc -> CO2 + Ammonium + Putrescine | cytosol | 3.5.1.53 | Psychrobacter_glaciei_A18_bc62__testmultiplegenomes.RAST.CDS.776 | -
4 Aminobutyraldehyde NAD plus oxidoreductase | H2O + Nicotinamide adenine dinucleotide phosphate + 4-Aminobutanal -> 2 H+ + Nicotinamide adenine dinucleotide phosphate - reduced + 4-Aminobutanoate | cytosol | 1.2.1.3 | Psychrobacter_glaciei_A18_bc62__testmultiplegenomes.RAST.CDS.1499 or Psychrobacter_glaciei_A18_bc62__testmultiplegenomes.RAST.CDS.1316 or Psychrobacter_glaciei_A18_bc62__testmultiplegenomes.RAST.CDS.1461 or Psychrobacter_glaciei_A18_bc62__testmultiplegenomes.RAST.CDS.476 or Psychrobacter_glaciei_A18_bc62__testmultiplegenomes.RAST.CDS.928 | -
4 aminobutanal NAD plus 1 oxidoreductase | H2O + Nicotinamide adenine dinucleotide + 4-Aminobutanal -> 2 H+ + Nicotinamide adenine dinucleotide - reduced + 4-Aminobutanoate | cytosol | 1.2.1.-, 1.2.1.19, 1.2.1.3 | Psychrobacter_glaciei_A18_bc62__testmultiplegenomes.RAST.CDS.1461 or Psychrobacter_glaciei_A18_bc62__testmultiplegenomes.RAST.CDS.476 or Psychrobacter_glaciei_A18_bc62__testmultiplegenomes.RAST.CDS.928 or Psychrobacter_glaciei_A18_bc62__testmultiplegenomes.RAST.CDS.1316 or Psychrobacter_glaciei_A18_bc62__testmultiplegenomes.RAST.CDS.1499 | -
4 Guanidinobutanamide amidohydrolase | H2O + 4 Guanidinobutanamide -> Ammonium + 4gubut | cytosol | 3.5.1.4 | Psychrobacter_glaciei_A18_bc62__testmultiplegenomes.RAST.CDS.1504 | -
trans 4 Hydroxy L proline 2 epimerase | Trans 4 Hydroxy L proline <-> 4hpro_D | cytosol | 5.1.1.8 | Psychrobacter_glaciei_A18_bc62__testmultiplegenomes.RAST.CDS.1313 | -

Subsystem: Arginine and proline metabolism